Organism: Phyllostachys edulis
Source: MapMan bin assignment (PLAZA 5.0)

Factor (2):
PH02Gene24544, PH02Gene11943

Factor (1):
PH02Gene46977

Factor (3):
PH02Gene09059, PH02Gene29630, PH02Gene30166

MapMan bin: Carbohydrate metabolism > starch metabolism > granule initiation
Identifier: 3.2.1
Parent bin: Carbohydrate metabolism > starch metabolism
Child terms with annotated genes: Carbohydrate metabolism > starch metabolism > granule initiation > initiation factor (PTST2) (2); Carbohydrate metabolism > starch metabolism > granule initiation > initiation factor (MRC/PII1) (1); Carbohydrate metabolism > starch metabolism > granule initiation > initiation factor (MFP1) (3)
